A pathway in Canis familiaris.

Interactions (the order is not curated; it follows the arrows of the diagram):
1. Calmodulin (Ca²⁺:CALM1 (CALM2) complex) stimulates eNOS [endothelial cell]
2. L-Arginine [microglia] + O₂ [microglia] + NADPH [microglia] + TBH [microglia] => L-Citrulline [microglia] + NADP [microglia] + NO [microglia] (catalysed by NOS2 [microglia])
3. L-Arginine [endothelial cell] + O₂ [endothelial cell] + TBH [endothelial cell] + NADPH [endothelial cell] => L-Citrulline [endothelial cell] + NADP [endothelial cell] + NO [endothelial cell] (catalysed by eNOS [endothelial cell])
4. NO [microglia] -> NO [neuron]
5. NO [neuron] stimulates sGC (GUCY1B2:GUCY1A2:GUCY1A1:GUCY1B1 complex)
6. NO [endothelial cell] -> NO [neuron]
7. Natriuretric Peptides (NPPA:BNP complex) stimulates NPR1 [neuron]
8. IL1B stimulates NOS2 [microglia]
9. TNF stimulates NOS2 [microglia]
10. L-Glutamate -> NR2 Subunits; NR1 Interacting Proteins; NMDAR: Ligand Complex; NMDA Receptor; NR1 Subunit; CAMK II; NR2 Interacting Proteins (GRIN2D:2xACTN2:GRIN2B:CAMK2G:AKAP9:CAMK2B:NEFL:GRIN2A:CAMK2A:CAMK2D:GRIN2C:GRIN1:Mg²⁺:2xDLG4 complex)
11. IFNG stimulates NOS2 [microglia]
12. LPS stimulates NOS2 [microglia]
13. Small solubles -> Small solubles (catalysed by A Subunits; CNG Cation Channels; B Subunits (CNGB1:CNGA3:CNGA2:CNGA1:CNGB3:CNGA4 complex))
14. Small solubles -> Cell depolarization [neuron]
15. Ca²⁺ -> Calmodulin (Ca²⁺:CALM1 (CALM2) complex) (catalysed by NR2 Subunits; NR1 Interacting Proteins; NMDAR: Ligand Complex; NMDA Receptor; NR1 Subunit; CAMK II; NR2 Interacting Proteins (GRIN2D:2xACTN2:GRIN2B:CAMK2G:AKAP9:CAMK2B:NEFL:GRIN2A:CAMK2A:CAMK2D:GRIN2C:GRIN1:Mg²⁺:2xDLG4 complex))
16. Calmodulin (Ca²⁺:CALM1 (CALM2) complex) => NOS1 [neuron]
17. cAMP [neuron] => AMP [neuron] (catalysed by PDE3A [neuron], PDE2A [neuron])
18. GTP [neuron] => cGMP [neuron] (catalysed by sGC (GUCY1B2:GUCY1A2:GUCY1A1:GUCY1B1 complex), NPR1 [neuron])
19. cGMP [neuron] stimulates A Subunits; CNG Cation Channels; B Subunits (CNGB1:CNGA3:CNGA2:CNGA1:CNGB3:CNGA4 complex)
20. cGMP [neuron] stimulates PDE2A [neuron]
21. cGMP [neuron] -| PDE3A [neuron]
22. cGMP [neuron] stimulates PRKG2 [neuron]
23. PRKG2 [neuron] -| BAD [neuron]
24. PRKG2 [neuron] -| NFKBIA [neuron]
25. PRKG2 [neuron] stimulates CREB1 [neuron]
26. BAD [neuron] -| XIAP [nucleus]
27. XIAP [nucleus] drives transcription or translation of XIAP [nucleus]
28. XIAP [nucleus] -| [Caspase cascade] [neuron]
29. [Caspase cascade] [neuron] stimulates [Apoptosis] [neuron]
30. NFKBIA [neuron] -| NF-kB (NFKB1:RELA complex)
31. NF-kB (NFKB1:RELA complex) stimulates XIAP [nucleus]
32. NF-kB (NFKB1:RELA complex) stimulates BCL2 [nucleus]
33. BCL2 [nucleus] -| Mitochondrial Permeability TransitionPore (TSPO:PPID complex)
34. BCL2 [nucleus] drives transcription or translation of BCL2 [nucleus]
35. CREB1 [neuron] stimulates BCL2 [nucleus]
36. NO [neuron] -> NO [neuron]
37. L-Arginine [neuron] + O₂ [neuron] + TBH [neuron] + NADPH [neuron] => L-Citrulline [neuron] + NADP [neuron] + NO [neuron] (catalysed by NOS1 [neuron])
38. Small Solubles -> Small solubles (catalysed by Mitochondrial Permeability TransitionPore (TSPO:PPID complex))
39. Small solubles -> Mitochondrial depolarization [mitochondrion]
40. CYCS [mitochondrion] -> CYCS [neuron] (inhibited by BCL2 [nucleus])
41. CYCS [neuron] stimulates CASP9 [neuron]
42. CASP9 [neuron] stimulates [Caspase cascade] [neuron]

Also drawn, without a connecting line: Ca²⁺; K⁺; Ca²⁺ [neuron]; K⁺ [neuron]; Ca²⁺ [mitochondrion]; K⁺ [mitochondrion]

Genes and proteins (44): TSPO, GRIN2D, ACTN2, CNGB1, XIAP, PDE3A, CNGA3, GRIN2B, CNGA2, CAMK2G, IL1B, GUCY1A2, GUCY1A1, CNGA1, NPR1, NFKB1, CNGB3, AKAP9, CASP9, BCL2, NOS1, GUCY1B1, CAMK2B, NPPA, NEFL, PDE2A, GRIN2A, CALM2, CAMK2A, CYCS, CAMK2D, PPID, TNF, GRIN2C, PRKG2, GRIN1, CNGA4, NFKBIA, IFNG, RELA, CREB1, DLG4, NOS2, BAD

Metabolites: Ca²⁺, NADP, O₂, GTP, L-Arginine, K⁺, L-Citrulline, NO, L-Glutamate, NADPH, cGMP, TBH, AMP, Mg²⁺, LPS, cAMP

Pathway name: NO/cGMP/PKG mediated neuroprotection
Organism: Canis familiaris. WikiPathways WP4008.
This pathway was inferred from Homo sapiens pathway WP4008.gpml (WP4008_r140399) with a 92.0% conversion rate.
Classified as: neuron; signaling pathway; endothelial cell; neural cell; microglial cell; signaling pathway involving second messengers; dementia

NO/cGMP/PKG mediated Neuroprotection.

Proteins on this pathway have targeted assays available via the CPTAC Assay Portal.

Linked pathways: Caspase cascade; Apoptosis
Diagram labels: Endothelial cell; Microglia; Neuron; Mitochondrion; Nucleus
Notes on components:
- [Caspase cascade]: See https://www.abeomics.com/caspase-cascade as example for PW model